Molybdopterin biosynthesis in Methanosarcina flavescens

Class: Cofactor biosynthesis. Proteins placed by automatic annotation (unreviewed entries).

Member: GTP 3',8-cyclase (EC 4.1.99.22). Genes: moaA (AOB57_008755, A0A660HSJ6)
  GTP + AH2 + S-adenosyl-L-methionine = (8S)-3',8-cyclo-7,8-dihydroguanosine 5'-triphosphate + 5'-deoxyadenosine + L-methionine + A + H(+) [RHEA:49576]
Member: cyclic pyranopterin monophosphate synthase (EC 4.6.1.17). Genes: moaC (AOB57_003095, A0A660HPU3)
  (8S)-3',8-cyclo-7,8-dihydroguanosine 5'-triphosphate = cyclic pyranopterin phosphate + diphosphate [RHEA:49580]
Other members. Genes: AOB57_006345 (A0A660HRD5), AOB57_008090 (A0A660HTH6)
